L-methionine biosynthesis via de novo pathway in Natrinema salaciae

Class: Amino-acid biosynthesis. Proteins placed by automatic annotation (unreviewed entries).

Sub-pathway: L-homoserine from L-aspartate
Step 1 of 3: aspartate kinase (EC 2.7.2.4). Genes: SAMN04489841_2331 (A0A1H9IU09)
  L-aspartate + ATP = 4-phospho-L-aspartate + ADP [RHEA:23776]

Sub-pathway: O-acetyl-L-homoserine from L-homoserine
Step 1 of 1: homoserine O-acetyltransferase (EC 2.3.1.31). Genes: metXA (SAMN04489841_2242, A0A1H9IIH4)
  L-homoserine + acetyl-CoA = O-acetyl-L-homoserine + CoA [RHEA:13701]

Not placed at a step:
Other members. Genes: metE (SAMN04489841_0520, A0A1H9AR89), SAMN04489841_3081 (A0A1H9LTI6)
